One subsystem of EMBL GEMs Nitratireductor indicus C115, a genome-scale metabolic model of Nitratireductor indicus C115: 21 reactions and 24 genes.
The model file names no subsystems; reactions are grouped by the subsystem or pathway that their identifiers have in BiGG, VMH, KEGG or MetaCyc, so a group may be only a fragment of its pathway.

- L-Aspartate + GTP + IMP → N6-(1,2-Dicarboxyethyl)-AMP + GDP + 2 H+ + Phosphate in the cytosol. Adenylosuccinate synthase (EC 6.3.4.4), encoded by WP_009450718.1.
- N6-(1,2-Dicarboxyethyl)-AMP ⇌ AMP + Fumarate in the cytosol. Adenylsuccinate lyase (EC 4.3.2.2), encoded by WP_009450113.1.
- (S)-2-[5-Amino-1-(5-phospho-D-ribosyl)imidazole-4-carboxamido]succinate ⇌ 5-Amino-1-(5-Phospho-D-ribosyl)imidazole-4-carboxamide + Fumarate in the cytosol. Adenylosuccinate lyase (EC 4.3.2.2), encoded by WP_009450113.1.
- 10-Formyltetrahydrofolate + 5-Amino-1-(5-Phospho-D-ribosyl)imidazole-4-carboxamide ⇌ 5-Formamido-1-(5-phospho-D-ribosyl)imidazole-4-carboxamide + 5,6,7,8-Tetrahydrofolate in the cytosol. Phosphoribosylaminoimidazolecarboxamide formyltransferase (EC 2.1.2.3), encoded by WP_009450708.1.
- H2O + IMP ⇌ 5-Formamido-1-(5-phospho-D-ribosyl)imidazole-4-carboxamide in the cytosol. IMP cyclohydrolase (EC 3.5.4.10), encoded by WP_009450708.1.
- 10-Formyltetrahydrofolate + N1-(5-Phospho-D-ribosyl)glycinamide ⇌ N2-Formyl-N1-(5-phospho-D-ribosyl)glycinamide + H+ + 5,6,7,8-Tetrahydrofolate in the cytosol. Phosphoribosylglycinamide formyltransferase (EC 2.1.2.2), encoded by WP_009450217.1.
- ATP + N2-Formyl-N1-(5-phospho-D-ribosyl)glycinamide + L-Glutamine + H2O → ADP + 2-(Formamido)-N1-(5-phospho-D-ribosyl)acetamidine + L-Glutamate + H+ + Phosphate in the cytosol. Phosphoribosylformylglycinamidine synthase (EC 6.3.5.3), encoded by WP_009451799.1 or WP_009451804.1.
- ATP + 2-(Formamido)-N1-(5-phospho-D-ribosyl)acetamidine → ADP + 5-amino-1-(5-phospho-D-ribosyl)imidazole + 2 H+ + Phosphate in the cytosol. Phosphoribosylaminoimidazole synthase (EC 6.3.3.1), encoded by WP_009450216.1.
- L-Aspartate + Carbamoyl phosphate → N-Carbamoyl-L-aspartate + H+ + Phosphate in the cytosol. Aspartate carbamoyltransferase (EC 2.1.3.2), encoded by WP_009756038.1.
- (S)-Dihydroorotate + H2O ⇌ N-Carbamoyl-L-aspartate + H+ in the cytosol. Dihydroorotase (EC 3.5.2.3), encoded by WP_009756039.1 or WP_040671567.1.
- ATP + L-Glutamine + H2O + UTP → ADP + CTP + L-Glutamate + 2 H+ + Phosphate in the cytosol. CTP synthase (glutamine) (EC 6.3.4.2), encoded by WP_009452484.1.
- (S)-Dihydroorotate + Menaquinone 8 → Menaquinol 8 + Orotate in the cytosol. Dihydroorotic acid (menaquinone-8), encoded by WP_009449961.1 and WP_009756211.1.
- Orotidine 5'-phosphate + Diphosphate ⇌ Orotate + 5-Phospho-alpha-D-ribose 1-diphosphate in the cytosol. Orotate phosphoribosyltransferase (EC 2.4.2.10), encoded by WP_009449687.1.
- L-Glutamine + H2O + 5-Phospho-alpha-D-ribose 1-diphosphate → L-Glutamate + Diphosphate + 5-Phospho-beta-D-ribosylamine in the cytosol. Glutamine phosphoribosyldiphosphate amidotransferase (EC 2.4.2.14), encoded by WP_009450265.1.
- ATP + Glycine + 5-Phospho-beta-D-ribosylamine ⇌ ADP + N1-(5-Phospho-D-ribosyl)glycinamide + H+ + Phosphate in the cytosol. Phosphoribosylglycinamide synthase (EC 6.3.4.13), encoded by WP_009450216.1 or WP_009451381.1.
- H2O + IMP + NAD+ → H+ + NADH + Xanthosine 5'-phosphate in the cytosol. IMP dehydrogenase (EC 1.1.1.205), encoded by WP_009450508.1 or WP_009452752.1.
- ATP + Ammonium + Xanthosine 5'-phosphate → AMP + GMP + 2 H+ + Diphosphate in the cytosol. GMP synthase (EC 6.3.5.2), encoded by WP_009449465.1 or WP_009452745.1.
- DATP + GMP ⇌ DADP + GDP in the cytosol. Guanylate kinase  GMPdATP (EC 2.7.4.8), encoded by WP_009450246.1.
- ATP + L-Glutamine + H2O + Xanthosine 5'-phosphate → AMP + L-Glutamate + GMP + 2 H+ + Diphosphate in the cytosol. GMP synthase (EC 6.3.5.2), encoded by WP_009449465.1 or WP_009452745.1.
- H+ + Orotidine 5'-phosphate → CO2 + UMP in the cytosol. Orotidine-5'-phosphate decarboxylase (EC 4.1.1.23), encoded by WP_009449953.1 or WP_051018010.1.
- 5-amino-1-(5-phospho-D-ribosyl)imidazole-4-carboxylate + L-Aspartate + ATP → (S)-2-[5-Amino-1-(5-phospho-D-ribosyl)imidazole-4-carboxamido]succinate + ADP + H+ + Phosphate in the cytosol. Phosphoribosylaminoimidazolesuccinocarboxamide synthase (EC 6.3.2.6), encoded by WP_009451806.1.

Genes: WP_009450113.1, WP_009450718.1, WP_009450708.1, WP_009756038.1, WP_009452484.1, WP_009449961.1, WP_009756211.1, WP_009756039.1, WP_040671567.1, WP_009450217.1, WP_009450246.1, WP_009450265.1, WP_009449465.1, WP_009452745.1, WP_009450508.1, WP_009452752.1, WP_009449953.1, WP_051018010.1, WP_009449687.1, WP_009450216.1, WP_009451381.1, WP_009451806.1, WP_009451799.1, WP_009451804.1

Subsystem: Purine and Pyrimidine Biosynthesis